L-kynurenine degradation in Symbiodinium microadriaticum

Class: Amino-acid degradation. Proteins placed by automatic annotation (unreviewed entries).

Sub-pathway: L-alanine and anthranilate from L-kynurenine
Step 1 of 1: kynureninase (EC 3.7.1.3). Genes: kynu (AK812_SmicGene20886, A0A1Q9DNU9)
  3-hydroxy-L-kynurenine + H2O = 3-hydroxyanthranilate + L-alanine + H(+) [RHEA:25143]
  L-kynurenine + H2O = anthranilate + L-alanine + H(+) [RHEA:16813]
